Organism: Rattus norvegicus (translated from human by orthology)
Evidence: text mining, prediction, high-throughput screens or automatic expansion of pathway diagrams; not curated as such by hand

Text-mined or predicted regulation:
- Cdx1 induces transcription of [this gene product] [ExTRI; PMID 11302520]
- Cebpb (CCAAT/enhancer-binding protein beta) induces transcription of [this gene product] [ExTRI; PMID 9854034]
- Pbx1 induces transcription of [this gene product] [GEREDB; PMID 20108353]
- Sp1 (Transcription factor Sp1) induces transcription of [this gene product] [ExTRI; PMID 9854034]
- Tfap2a induces transcription of [this gene product] [ExTRI; PMID 9854034]
- Tlx2 induces transcription of [this gene product] [ExTRI; PMID 23436819]
- Transcription factors without a cited paper, each regulates transcription of [this gene product]: A0A8I5ZMQ8, E2f4, Fos, Foxa1, Gata2, Hnf4a, Tal1, Tfap2c [PAZAR, DoRothEA confidence D]; A0A8I5ZMT2, A6JMJ5, A6JX14, Fosl1, Hbp1, Jun, Mafg, Nr1h2, Smad3 [ReMap, DoRothEA confidence D]; Egr1 [JASPAR, PAZAR, DoRothEA confidence C]; Mitf [PAZAR, ReMap, DoRothEA confidence B]

Target: Anxa5
Identifier: A0A8I6AS27